Organism: Pseudoteredinibacter isoporae. Proteins placed by automatic annotation (unreviewed entries).

Member: anhydro-N-acetylmuramic acid kinase (EC 2.7.1.170). Genes: anmK (HNR48_000003, A0A7X0JP61)
  1,6-anhydro-N-acetyl-beta-muramate + ATP + H2O = N-acetyl-D-muramate 6-phosphate + ADP + H(+) [RHEA:24952]

Pathway: 1,6-anhydro-N-acetylmuramate degradation (amino-sugar metabolism) in Pseudoteredinibacter isoporae.
